RNA degradation - Agrobacterium sp. 33MFTa1.1
KEGG pathway agt03018
Organism: Agrobacterium sp. 33MFTa1.1 (Prokaryotes > Bacteria > Alphaproteobacteria > Agrobacterium)
Derived from the reference map by orthology, which does not show that the pathway is active here.
Class: Genetic Information Processing > Folding, sorting and degradation

The correct processing, quality control and turnover of cellular RNA molecules are critical to many aspects in the expression of genetic information. In eukaryotes, two major pathways of mRNA decay exist and both pathways are initiated by poly(A) shortening of the mRNA. In the 5' to 3' pathway, this is followed by decapping which then permits the 5' to 3' exonucleolytic degradation of transcripts. In the 3' to 5' pathway, the exosome, a large multisubunit complex, plays a key role. The exosome exists in archaeal cells, too. In bacteria, endoribonuclease E, a key enzyme involved in RNA decay and processing, organizes a protein complex called degradosome. RNase E or R interacts with the phosphate-dependent exoribonuclease polynucleotide phosphorylase, DEAD-box helicases, and additional factors in the RNA-degrading complex.

Genes:
* EYD00_11950: RNA pyrophosphohydrolase [K08311; EC 3.6.1.-]
* EYD00_04930: ribonuclease E/G [K08300; EC 3.1.26.12]
* EYD00_05230: phosphopyruvate hydratase [K01689; EC 4.2.1.11]
* pnp (EYD00_12665): polyribonucleotide nucleotidyltransferase [K00962; EC 2.7.7.8]
* EYD00_09735: DEAD/DEAH box helicase [K11927; EC 5.6.2.7]
* rnr (EYD00_04755): ribonuclease R [K12573; EC 3.1.13.1]
* EYD00_20135: DEAD/DEAH box helicase [K05592; EC 5.6.2.7]
* recQ (EYD00_12570): DNA helicase RecQ [K03654; EC 5.6.2.4]
* EYD00_12250: transcription termination factor Rho [K03628]
* EYD00_04670: ribonuclease J [K12574; EC 3.1.-.-]
* dnaK (EYD00_12860): molecular chaperone DnaK [K04043]
* groL (EYD00_25270): chaperonin GroEL [K04077; EC 5.6.1.7]
* groL (EYD00_01650): chaperonin GroEL [K04077; EC 5.6.1.7]
* EYD00_05340: RNA chaperone Hfq [K03666]
* EYD00_04030: RNA degradosome polyphosphate kinase [K00937; EC 2.7.4.1]
* ppk2 (EYD00_00465): polyphosphate kinase 2 [K22468; EC 2.7.4.34]
* EYD00_09315: CCA tRNA nucleotidyltransferase [K00970; EC 2.7.7.19]
